Pathway: RNA degradation - Ehrlichia sennetsu
KEGG pathway nse03018
Organism: Ehrlichia sennetsu (Prokaryotes > Bacteria > Alphaproteobacteria > Ehrlichia)
Genes are placed on KEGG's reference pathway by orthology. The organism may not use every step.
Class: Genetic Information Processing > Folding, sorting and degradation

[Genes]
  NSE_0120: ribonuclease, Rne/Rng family [K08300; EC 3.1.26.12]
  eno (NSE_0733): enolase [K01689; EC 4.2.1.11]
  pnp (NSE_0057): polyribonucleotide nucleotidyltransferase [K00962; EC 2.7.7.8]
  rho (NSE_0067): transcription termination factor Rho [K03628]
  NSE_0829: metallo-beta-lactamase family, beta-CASP subfamily [K12574; EC 3.1.-.-]
  dnaK (NSE_0019): chaperone protein DnaK [K04043]
  groEL (NSE_0642): 60 kDa chaperonin [K04077; EC 5.6.1.7]
  NSE_0646: polyA polymerase family protein [K00970; EC 2.7.7.19]
